Glycerolipid metabolism - Spiroplasma gladiatoris
KEGG pathway sgq00561
Organism: Spiroplasma gladiatoris (Prokaryotes > Bacteria > Mycoplasmatota > Spiroplasma)
Genes are placed on KEGG's reference pathway by orthology. The organism may not use every step.
Only part of this genome's gene assignments is listed here.
Class: Metabolism > Lipid metabolism

Reactions
1-Acyl-sn-glycerol 3-phosphate => Phosphatidate. Phosphatidate + CoA <=> 1-Acyl-sn-glycerol 3-phosphate + Acyl-CoA (R02241, EC 2.3.1.51). Catalysed by 1-acyl-sn-glycerol-3-phosphate acyltransferase: plsC (SGLAD_v1c07200).
Acyl phosphate + sn-Glycerol 3-phosphate => 1-Acyl-sn-glycerol 3-phosphate. Acyl phosphate + sn-Glycerol 3-phosphate <=> 1-Acyl-sn-glycerol 3-phosphate + Orthophosphate (R12241, EC 2.3.1.275). Catalysed by acyl phosphate:glycerol-3-phosphate acyltransferase: plsY (SGLAD_v1c04950).
Acyl-[acyl-carrier protein] => Acyl phosphate. Acyl-[acyl-carrier protein] + Orthophosphate <=> Acyl phosphate + Acyl-carrier protein (R12240, EC 2.3.1.274). Catalysed by phosphate acyltransferase: plsX (SGLAD_v1c08080).
